Galactose metabolism - Planococcus halocryophilus
KEGG pathway phc00052
Organism: Planococcus halocryophilus (Prokaryotes > Bacteria > Bacilli > Planococcus)
Genes are placed on KEGG's reference pathway by orthology. The organism may not use every step.
Class: Metabolism > Carbohydrate metabolism

[Reactions]
UDP-alpha-D-galactose <=> UDP-glucose. UDP-glucose <=> UDP-alpha-D-galactose (R00291, EC 5.1.3.2). Catalysed by UDP-glucose 4-epimerase: BBI08_08620.
D-Galactonate => 2-Dehydro-3-deoxy-D-galactonate. D-Galactonate <=> 2-Dehydro-3-deoxy-D-galactonate + H2O (R03033, EC 4.2.1.6). Catalysed by galactonate dehydratase: BBI08_12075.
D-Tagatose 6-phosphate <=> D-Tagatose 1,6-bisphosphate. D-Tagatose 6-phosphate + ATP <=> D-Tagatose 1,6-bisphosphate + ADP (R03236, EC 2.7.1.11). Catalysed by 6-phosphofructokinase 1: BBI08_02250.
D-Tagatose 6-phosphate <=> D-Tagatose 1,6-bisphosphate. CTP + D-Tagatose 6-phosphate <=> CDP + D-Tagatose 1,6-bisphosphate (R03237, EC 2.7.1.11). Catalysed by 6-phosphofructokinase 1: BBI08_02250.
D-Tagatose 6-phosphate <=> D-Tagatose 1,6-bisphosphate. UTP + D-Tagatose 6-phosphate <=> UDP + D-Tagatose 1,6-bisphosphate (R03238, EC 2.7.1.11). Catalysed by 6-phosphofructokinase 1: BBI08_02250.
D-Tagatose 6-phosphate <=> D-Tagatose 1,6-bisphosphate. ITP + D-Tagatose 6-phosphate <=> IDP + D-Tagatose 1,6-bisphosphate (R03239, EC 2.7.1.11). Catalysed by 6-phosphofructokinase 1: BBI08_02250.
alpha-D-Glucose <=> alpha-D-Glucose 6-phosphate. ATP + alpha-D-Glucose <=> ADP + alpha-D-Glucose 6-phosphate (R01786, EC 2.7.1.2). Catalysed by glucokinase: BBI08_15640.
Sucrose => D-Glucose + D-Fructose. Sucrose + H2O <=> D-Fructose + D-Glucose (R00801, EC 3.2.1.10, 3.2.1.20). Catalysed by oligo-1,6-glucosidase: BBI08_15635; alpha-glucosidase: BBI08_15665, BBI08_16335, BBI08_16645.
D-Glucose 1-phosphate <=> UDP-glucose. UTP + D-Glucose 1-phosphate <=> Diphosphate + UDP-glucose (R00289, EC 2.7.7.9). Catalysed by UTP--glucose-1-phosphate uridylyltransferase: BBI08_08530, BBI08_08650, BBI08_08830.
D-Glucose 1-phosphate <=> alpha-D-Glucose 6-phosphate (R00959, EC 5.4.2.2). Catalysed by phosphoglucomutase: BBI08_00655.
